Organism: Dubosiella newyorkensis. Proteins placed by automatic annotation (unreviewed entries).

Sub-pathway: L-tryptophan from chorismate
Step 2 of 5: anthranilate phosphoribosyltransferase (EC 2.4.2.18). Genes: trpD (BO225_06775, A0A1U7NM21)
  N-(5-phospho-beta-D-ribosyl)anthranilate + diphosphate = 5-phospho-alpha-D-ribose 1-diphosphate + anthranilate [RHEA:11768]
Step 3 of 5: phosphoribosylanthranilate isomerase (EC 5.3.1.24). Genes: trpF (BO225_06765, A0A1U7NM17)
  N-(5-phospho-beta-D-ribosyl)anthranilate = 1-(2-carboxyphenylamino)-1-deoxy-D-ribulose 5-phosphate [RHEA:21540]
Step 4 of 5: indole-3-glycerol-phosphate synthase (EC 4.1.1.48). Genes: trpC (BO225_06770, A0A1U7NM20)
  1-(2-carboxyphenylamino)-1-deoxy-D-ribulose 5-phosphate + H(+) = (1S,2R)-1-C-(indol-3-yl)glycerol 3-phosphate + CO2 + H2O [RHEA:23476]
Step 5 of 5: tryptophan synthase (EC 4.2.1.20). Genes: trpB (BO225_06760, A0A1U7NM18), trpA (BO225_06755, A0A1U7NM56)
  (1S,2R)-1-C-(indol-3-yl)glycerol 3-phosphate + L-serine = D-glyceraldehyde 3-phosphate + L-tryptophan + H2O [RHEA:10532]

Pathway: L-tryptophan biosynthesis (amino-acid biosynthesis) in Dubosiella newyorkensis.
